Organism: Streptomyces stelliscabiei. Proteins placed by automatic annotation (unreviewed entries).

Sub-pathway: carbamoyl phosphate from L-arginine
Step 1 of 2: arginine deiminase (EC 3.5.3.6). Genes: arcA (H4687_006981, A0A8I0PB01)
  L-arginine + H2O = L-citrulline + NH4(+) [RHEA:19597]

Pathway: L-arginine degradation via ADI pathway (amino-acid degradation) in Streptomyces stelliscabiei.
